AGORA2 Achromobacter insuavis AXX A: Butanoate metabolism
Organism: Achromobacter insuavis AXX A
9 reactions and 30 genes.

- (R)-3-hydroxybutyrate + NAD+ <=> Acetoacetate + H+ + NADH in the cytosol. (R)-3-Hydroxybutanoate:NAD+ oxidoreductase (EC 1.1.1.30), encoded by Achromobacter_insuavis_AXX_A__.RAST.CDS.2717 or Achromobacter_insuavis_AXX_A__.RAST.CDS.1654 or Achromobacter_insuavis_AXX_A__.RAST.CDS.1814 or Achromobacter_insuavis_AXX_A__.RAST.CDS.3305 or Achromobacter_insuavis_AXX_A__.RAST.CDS.1524.
- Hydroxymethylglutaryl-CoA => Acetoacetate + Acetyl-CoA in the cytosol. Hydroxymethylglutaryl-CoA lyase (EC 4.1.3.4), encoded by Achromobacter_insuavis_AXX_A__.RAST.CDS.3175 or Achromobacter_insuavis_AXX_A__.RAST.CDS.1721 or Achromobacter_insuavis_AXX_A__.RAST.CDS.1470 or Achromobacter_insuavis_AXX_A__.RAST.CDS.3327 or Achromobacter_insuavis_AXX_A__.RAST.CDS.3329 or Achromobacter_insuavis_AXX_A__.RAST.CDS.3176 or Achromobacter_insuavis_AXX_A__.RAST.CDS.677.
- D-Malate + NAD+ => CO2 + NADH + Pyruvate in the cytosol. malate decarboxylating oxidoreductase (decarboxylating) (EC 1.1.1.83), encoded by (Achromobacter_insuavis_AXX_A__.RAST.CDS.493 or Achromobacter_insuavis_AXX_A__.RAST.CDS.3990) and (Achromobacter_insuavis_AXX_A__.RAST.CDS.3990 or Achromobacter_insuavis_AXX_A__.RAST.CDS.493).
- Acetoacetyl-CoA + H+ + NADPH => (S)-3-hydroxybutanoyl-CoA(4-) + NADP+ in the cytosol. acetoacetyl-CoA reductase reversible, encoded by Achromobacter_insuavis_AXX_A__.RAST.CDS.6225 or Achromobacter_insuavis_AXX_A__.RAST.CDS.1596 or Achromobacter_insuavis_AXX_A__.RAST.CDS.2829 or Achromobacter_insuavis_AXX_A__.RAST.CDS.169.
- (S)-3-hydroxybutanoyl-CoA(4-) <=> (R)-3-hydroxybutanoyl-CoA(4-) in the cytosol. (S)-3-Hydroxybutanoyl-coa[c] 3-epimerase (EC 5.1.2.3), encoded by Achromobacter_insuavis_AXX_A__.RAST.CDS.5535 or Achromobacter_insuavis_AXX_A__.RAST.CDS.257.
- H2O + NAD+ + Succinic semialdehyde <=> 2 H+ + NADH + Succinate in the cytosol. succinate-semialdehyde dehydrogenase (NAD), reversible (EC 1.2.1.16, 1.2.1.24), encoded by Achromobacter_insuavis_AXX_A__.RAST.CDS.72.
- crotonoyl-CoA(4-) + H+ + NADH <=> Butanoyl-CoA + NAD+ in the cytosol. acyl-CoA dehydrogenase (butanoyl-CoA) (EC 1.3.8.1), encoded by Achromobacter_insuavis_AXX_A__.RAST.CDS.4547 or Achromobacter_insuavis_AXX_A__.RAST.CDS.255 or Achromobacter_insuavis_AXX_A__.RAST.CDS.2230 or Achromobacter_insuavis_AXX_A__.RAST.CDS.2244 or Achromobacter_insuavis_AXX_A__.RAST.CDS.2562 or Achromobacter_insuavis_AXX_A__.RAST.CDS.3045 or Achromobacter_insuavis_AXX_A__.RAST.CDS.1167 or Achromobacter_insuavis_AXX_A__.RAST.CDS.4742.
- Butanoyl-CoA + FAD => crotonoyl-CoA(4-) + FADH2 in the cytosol. acyl-CoA dehydrogenase (butanoyl-CoA), encoded by Achromobacter_insuavis_AXX_A__.RAST.CDS.2244.
- Butanoyl-CoA + phosphate <=> Butanoyl phosphate + CoA in the cytosol. Phosphate butyryltransferase (EC 2.3.1.19), encoded by Achromobacter_insuavis_AXX_A__.RAST.CDS.809.